Organism: Eragrostis curvula
Source: MapMan bin assignment (PLAZA 5.0)

Synthase (3):
EJB05_07131, EJB05_24966, EJB05_24968

Synthase (1):
EJB05_19498

MapMan bin: Carbohydrate metabolism > nucleotide sugar biosynthesis > nucleotide rhamnose biosynthesis
Identifier: 3.13.6
Parent bin: Carbohydrate metabolism > nucleotide sugar biosynthesis
Child terms with annotated genes: Carbohydrate metabolism > nucleotide sugar biosynthesis > nucleotide rhamnose biosynthesis > UDP-L-rhamnose synthase (RHM) (3); Carbohydrate metabolism > nucleotide sugar biosynthesis > nucleotide rhamnose biosynthesis > dTDP-rhamnose synthase (NRS-ER) (1)
